Pathway: Biosynthesis of various antibiotics - Candidatus Fukatsuia symbiotica
KEGG pathway fsm00998
Organism: Candidatus Fukatsuia symbiotica (Prokaryotes > Bacteria > Enterobacteria > Fukatsuia)
Projected from a reference pathway through KEGG orthologs, so not all of it need apply to this organism.
Class: Metabolism > Biosynthesis of other secondary metabolites

[Reactions]
  Anthraniloyl-CoA => 2-Methylquinolin-4-ol. Anthraniloyl-CoA + 2 Malonyl-CoA <=> 2-Methylquinolin-4-ol + 3 CO2 + 3 CoA (R12049, EC 2.3.1.-). Catalysed by acyl carrier protein: CCS41_11535, CCS41_09025.
  Phosphoenolpyruvate <=> 3-Phosphonopyruvate (R00661, EC 5.4.2.9). Catalysed by phosphoenolpyruvate phosphomutase: aepX (CCS41_00895).
  3-Phosphonopyruvate => Phosphonoacetaldehyde. 3-Phosphonopyruvate <=> Phosphonoacetaldehyde + CO2 (R04053, EC 4.1.1.82). Catalysed by phosphonopyruvate decarboxylase: aepY (CCS41_00900).
